Tricarboxylic acid cycle in Amycolatopsis marina

Class: Carbohydrate metabolism. Proteins placed by automatic annotation (unreviewed entries).

Sub-pathway: isocitrate from oxaloacetate
Step 1 of 2: citrate synthase (unknown stereospecificity) (EC 2.3.3.16); citrate (Si)-synthase (EC 2.3.3.1). Genes: SAMN05216266_113208 (A0A1I1BF30)
  oxaloacetate + acetyl-CoA + H2O = citrate + CoA + H(+) [RHEA:16845]
Step 2 of 2: aconitate hydratase (EC 4.2.1.3). Genes: SAMN05216266_12167 (A0A1I1C606)
  citrate = D-threo-isocitrate [RHEA:10336]

Sub-pathway: succinyl-CoA from 2-oxoglutarate (dehydrogenase route)
Step 1 of 1: dihydrolipoyllysine-residue succinyltransferase (EC 2.3.1.61); oxoglutarate dehydrogenase (succinyl-transferring) (EC 1.2.4.2). Genes: SAMN05216266_12913 (A0A1I1CIH3)
  N(6)-[(R)-dihydrolipoyl]-L-lysyl-[protein] + succinyl-CoA = N(6)-[(R)-S(8)-succinyldihydrolipoyl]-L-lysyl-[protein] + CoA [RHEA:15213]
  N(6)-[(R)-lipoyl]-L-lysyl-[protein] + 2-oxoglutarate + H(+) = N(6)-[(R)-S(8)-succinyldihydrolipoyl]-L-lysyl-[protein] + CO2 [RHEA:12188]

Sub-pathway: succinate from succinyl-CoA (ligase route)
Step 1 of 1: succinate--CoA ligase (ADP-forming) (EC 6.2.1.5); succinate--CoA ligase (GDP-forming) (EC 6.2.1.4). Genes: sucC (SAMN05216266_108142, A0A1I1A2T6), sucD (SAMN05216266_108143, A0A1I1A303)
  succinate + ATP + CoA = succinyl-CoA + ADP + phosphate [RHEA:17661]
  GTP + succinate + CoA = succinyl-CoA + GDP + phosphate [RHEA:22120]

Sub-pathway: fumarate from succinate (eukaryal route)
Step 1 of 1: succinate dehydrogenase (EC 1.3.5.1). Genes: SAMN05216266_108200 (A0A1I1A5B5)
  a quinone + succinate = fumarate + a quinol [RHEA:40523]

Sub-pathway: (S)-malate from fumarate
Step 1 of 1: fumarate hydratase (EC 4.2.1.2). Genes: fumC (SAMN05216266_12442, A0A1I1CAP7)
  (S)-malate = fumarate + H2O [RHEA:12460]

Not placed at a step:
Other members. Genes: SAMN05216266_113222 (A0A1I1BEK9)
